# Arginine and proline metabolism - Rhodococcus pseudokoreensis
KEGG pathway rpsk00330
Organism: Rhodococcus pseudokoreensis (Prokaryotes > Bacteria > Actinomycetota > Rhodococcus)
Projected from a reference pathway through KEGG orthologs, so not all of it need apply to this organism.
Class: Metabolism > Amino acid metabolism

[Proline biosynthesis, glutamate => proline (module M00015, complete in this genome)]
Step 1: L-Glutamate => L-Glutamyl 5-phosphate. ATP + L-Glutamate <=> ADP + L-Glutamyl 5-phosphate (R00239, EC 2.7.2.11). Catalysed by glutamate 5-kinase: JWS13_39675.
Step 2: L-Glutamyl 5-phosphate => L-Glutamate 5-semialdehyde. L-Glutamate 5-semialdehyde + Orthophosphate + NADP+ <=> L-Glutamyl 5-phosphate + NADPH + H+ (R03313, EC 1.2.1.41). Catalysed by glutamate-5-semialdehyde dehydrogenase: JWS13_39725.
Step 3: L-Glutamate 5-semialdehyde <=> (S)-1-Pyrroline-5-carboxylate. L-Glutamate 5-semialdehyde <=> (S)-1-Pyrroline-5-carboxylate + H2O (R03314). Non-enzymatic.
Step 4: (S)-1-Pyrroline-5-carboxylate <=> L-Proline. L-Proline + NADP+ <=> (S)-1-Pyrroline-5-carboxylate + NADPH + H+ (R01251, EC 1.5.1.2). Catalysed by pyrroline-5-carboxylate reductase: JWS13_35315.

[Proline degradation, proline => glutamate (module M00970, complete in this genome)]
Step 1: L-Proline => (S)-1-Pyrroline-5-carboxylate. L-Proline + Quinone <=> (S)-1-Pyrroline-5-carboxylate + Hydroquinone (R01253, EC 1.5.5.2). Catalysed by proline dehydrogenase: JWS13_01100, JWS13_11420, JWS13_19345.
Step 2: (S)-1-Pyrroline-5-carboxylate <=> L-Glutamate 5-semialdehyde. L-Glutamate 5-semialdehyde <=> (S)-1-Pyrroline-5-carboxylate + H2O (R03314). Non-enzymatic.
Step 3: L-Glutamate 5-semialdehyde => L-Glutamate. L-Glutamate 5-semialdehyde + NADP+ + H2O <=> L-Glutamate + NADPH + H+ (R13148, EC 1.2.1.88). Catalysed by 1-pyrroline-5-carboxylate dehydrogenase: pruA (JWS13_01105), pruA (JWS13_11425).

[GABA biosynthesis, prokaryotes, putrescine => GABA (module M00136, partly present)]
Step 1: Putrescine => gamma-L-Glutamylputrescine. Reaction R07414. No gene is listed for this step.
Step 2: gamma-L-Glutamylputrescine => gamma-Glutamyl-gamma-aminobutyraldehyde. gamma-L-Glutamylputrescine + H2O + Oxygen <=> gamma-Glutamyl-gamma-aminobutyraldehyde + Ammonia + Hydrogen peroxide (R07415, EC 1.4.3.-). Catalysed by gamma-glutamylputrescine oxidase: JWS13_28015.
Step 3: gamma-Glutamyl-gamma-aminobutyraldehyde => 4-(L-gamma-Glutamylamino)butanoate. gamma-Glutamyl-gamma-aminobutyraldehyde + NAD+ + H2O <=> 4-(L-gamma-Glutamylamino)butanoate + NADH + H+ (R07417, EC 1.2.1.99). Catalysed by 4-(gamma-glutamylamino)butanal dehydrogenase: JWS13_36925. Alternatively: gamma-Glutamyl-gamma-aminobutyraldehyde + NADP+ + H2O <=> 4-(L-gamma-Glutamylamino)butanoate + NADPH + H+ (R07418, EC 1.2.1.99). Catalysed by 4-(gamma-glutamylamino)butanal dehydrogenase: JWS13_36925.
Step 4: 4-(L-gamma-Glutamylamino)butanoate => 4-Aminobutanoate. Reaction R07419. No gene is listed for this step.

[GABA biosynthesis, eukaryotes, putrescine => GABA (module M00135, partly present)]
Step 1: Putrescine => N-Acetylputrescine. Reaction R01156. No gene is listed for this step.
Step 2: N-Acetylputrescine => N4-Acetylaminobutanal. N-Acetylputrescine + H2O + Oxygen <=> N4-Acetylaminobutanal + Ammonia + Hydrogen peroxide (R04025, EC 1.4.3.4). Catalysed by monoamine oxidase: JWS13_37050.
Step 3: N4-Acetylaminobutanal => 4-Acetamidobutanoate. N4-Acetylaminobutanal + NAD+ + H2O <=> 4-Acetamidobutanoate + NADH + H+ (R05050, EC 1.2.1.3). Catalysed by aldehyde dehydrogenase (NAD+): JWS13_05020, JWS13_14980, JWS13_15070, JWS13_16185, JWS13_18680, JWS13_19450, JWS13_19870, JWS13_28055, JWS13_28260, JWS13_28350, JWS13_28355, JWS13_28445, JWS13_28680, JWS13_28710, JWS13_28835, JWS13_30585, JWS13_31365, JWS13_32505, JWS13_32675, JWS13_35050, JWS13_37040, JWS13_42505.
Step 4: 4-Acetamidobutanoate => 4-Aminobutanoate. Reaction R01987. No gene is listed for this step.

[Further reactions]
- S-Adenosylmethioninamine + Putrescine => Spermidine. S-Adenosylmethioninamine + Putrescine <=> 5'-Methylthioadenosine + Spermidine (R01920, EC 2.5.1.16). Catalysed by spermidine synthase: JWS13_33780.
- (S)-1-Pyrroline-5-carboxylate <=> L-Proline. L-Proline + NAD+ <=> (S)-1-Pyrroline-5-carboxylate + NADH + H+ (R01248, EC 1.5.1.2). Catalysed by pyrroline-5-carboxylate reductase: JWS13_35315.
- N(omega)-Hydroxyarginine => Nitric oxide. 2 N(omega)-Hydroxyarginine + Reduced flavodoxin + 2 Oxygen <=> 2 L-Citrulline + 2 Nitric oxide + Oxidized flavodoxin + 2 H2O (R11713, EC 1.14.14.47). Catalysed by nitric-oxide synthase, bacterial: JWS13_31575.
- 4-Guanidinobutanamide => 4-Guanidinobutanoate. 4-Guanidinobutanamide + H2O <=> 4-Guanidinobutanoate + Ammonia (R03180, EC 3.5.1.4). Catalysed by amidase: JWS13_01295, JWS13_11060, JWS13_17980, JWS13_21120, JWS13_22980, JWS13_23485, JWS13_26105, JWS13_28090, JWS13_40030.
- 4-Guanidinobutanal => 4-Guanidinobutanoate. 4-Guanidinobutanal + NAD+ + H2O <=> 4-Guanidinobutanoate + NADH + H+ (R03177, EC 1.2.1.54). Catalysed by 4-guanidinobutyraldehyde dehydrogenase / NAD-dependent aldehyde dehydrogenase: JWS13_05535.
- L-Arginine => N(omega)-Hydroxyarginine. 2 L-Arginine + 2 Reduced flavodoxin + 2 Oxygen <=> 2 N(omega)-Hydroxyarginine + 2 Oxidized flavodoxin + 2 H2O (R11712, EC 1.14.14.47). Catalysed by nitric-oxide synthase, bacterial: JWS13_31575.
- Agmatine => N-Carbamoylputrescine. Agmatine + H2O <=> N-Carbamoylputrescine + Ammonia (R01416, EC 3.5.3.12). Catalysed by agmatine deiminase: JWS13_13650, JWS13_21225, JWS13_43855.
- N-Carbamoylputrescine => Putrescine. N-Carbamoylputrescine + H2O <=> Putrescine + CO2 + Ammonia (R01152, EC 3.5.1.53). Catalysed by N-carbamoylputrescine amidase: JWS13_13645, JWS13_21220.
- Putrescine => 4-Aminobutyraldehyde. Putrescine + Oxygen + H2O <=> 4-Aminobutyraldehyde + Ammonia + Hydrogen peroxide (R01151, EC 1.4.3.10). Catalysed by putrescine oxidase: JWS13_13575.
- 4-Aminobutyraldehyde => 4-Aminobutanoate. 4-Aminobutyraldehyde + NADP+ + H2O <=> 4-Aminobutanoate + NADPH + H+ (R01986, EC 1.2.1.3). Catalysed by aldehyde dehydrogenase (NAD+): JWS13_05020, JWS13_14980, JWS13_15070, JWS13_16185, JWS13_18680, JWS13_19450, JWS13_19870, JWS13_28055, JWS13_28260, JWS13_28350, JWS13_28355, JWS13_28445, JWS13_28680, JWS13_28710, JWS13_28835, JWS13_30585, JWS13_31365, JWS13_32505, JWS13_32675, JWS13_35050, JWS13_37040, JWS13_42505.
- 4-Aminobutyraldehyde => 4-Aminobutanoate. 4-Aminobutyraldehyde + NAD+ + H2O <=> 4-Aminobutanoate + NADH + H+ (R02549, EC 1.2.1.19, 1.2.1.3, 1.2.1.-). Catalysed by aldehyde dehydrogenase (NAD+): JWS13_05020, JWS13_14980, JWS13_15070, JWS13_16185, JWS13_18680, JWS13_19450, JWS13_19870, JWS13_28055, JWS13_28260, JWS13_28350, JWS13_28355, JWS13_28445, JWS13_28680, JWS13_28710, JWS13_28835, JWS13_30585, JWS13_31365, JWS13_32505, JWS13_32675, JWS13_35050, JWS13_37040, JWS13_42505; aminobutyraldehyde dehydrogenase: JWS13_24235, JWS13_30500; 4-guanidinobutyraldehyde dehydrogenase / NAD-dependent aldehyde dehydrogenase: JWS13_05535.
- Putrescine => 4-Aminobutyraldehyde. Putrescine + Pyruvate <=> 4-Aminobutyraldehyde + L-Alanine (R08714, EC 2.6.1.113). Catalysed by putrescine---pyruvate transaminase: JWS13_07545.
- Creatine => Urea + Sarcosine. Creatine + H2O <=> Sarcosine + Urea (R01566, EC 3.5.3.3). Catalysed by creatinase: JWS13_36455.
- Creatinine => N-Methylhydantoin. Creatinine + H2O <=> N-Methylhydantoin + Ammonia (R02922, EC 3.5.4.21). Catalysed by cytosine/creatinine deaminase: JWS13_16315.
- N-Methylhydantoin <=> N-Carbamoylsarcosine. ATP + N-Methylhydantoin + 2 H2O <=> ADP + Orthophosphate + N-Carbamoylsarcosine (R03187, EC 3.5.2.14). Catalysed by N-methylhydantoinase A: JWS13_01210, JWS13_25375, JWS13_26245, JWS13_28660, JWS13_28695; N-methylhydantoinase B: JWS13_01205, JWS13_26250, JWS13_28665, JWS13_28700.
- L-Glutamate 5-semialdehyde => L-Glutamate. L-Glutamate 5-semialdehyde + NAD+ + H2O <=> L-Glutamate + NADH + H+ (R00245, EC 1.2.1.88). Catalysed by 1-pyrroline-5-carboxylate dehydrogenase: pruA.
- (S)-1-Pyrroline-5-carboxylate => L-Glutamate. (S)-1-Pyrroline-5-carboxylate + NAD+ + 2 H2O <=> L-Glutamate + NADH + H+ (R00707, EC 1.2.1.88). Catalysed by 1-pyrroline-5-carboxylate dehydrogenase: pruA.
- L-1-Pyrroline-3-hydroxy-5-carboxylate => Hydroxyproline. Hydroxyproline + NAD+ <=> L-1-Pyrroline-3-hydroxy-5-carboxylate + NADH + H+ (R03291, EC 1.5.1.2). Catalysed by pyrroline-5-carboxylate reductase: JWS13_35315.
- L-1-Pyrroline-3-hydroxy-5-carboxylate => Hydroxyproline. Hydroxyproline + NADP+ <=> L-1-Pyrroline-3-hydroxy-5-carboxylate + NADPH + H+ (R03293, EC 1.5.1.2). Catalysed by pyrroline-5-carboxylate reductase: JWS13_35315.
- L-4-Hydroxyglutamate semialdehyde => L-erythro-4-Hydroxyglutamate. L-erythro-4-Hydroxyglutamate + NADH + H+ <=> L-4-Hydroxyglutamate semialdehyde + NAD+ + H2O (R05051, EC 1.2.1.88). Catalysed by 1-pyrroline-5-carboxylate dehydrogenase: pruA.
- L-1-Pyrroline-3-hydroxy-5-carboxylate => L-erythro-4-Hydroxyglutamate. L-1-Pyrroline-3-hydroxy-5-carboxylate + NAD+ + 2 H2O <=> L-erythro-4-Hydroxyglutamate + NADH + H+ (R04444, EC 1.2.1.88). Catalysed by 1-pyrroline-5-carboxylate dehydrogenase: pruA.
- L-1-Pyrroline-3-hydroxy-5-carboxylate => L-erythro-4-Hydroxyglutamate. L-1-Pyrroline-3-hydroxy-5-carboxylate + NADP+ + 2 H2O <=> L-erythro-4-Hydroxyglutamate + NADPH + H+ (R04445, EC 1.2.1.88). Catalysed by 1-pyrroline-5-carboxylate dehydrogenase: pruA.
- L-Proline <=> D-Proline (R01255, EC 5.1.1.4). Catalysed by proline racemase: JWS13_25735.
- Peptide => L-Proline. Peptide + H2O <=> L-Proline + Peptide (R00135, EC 3.4.11.5). Catalysed by proline iminopeptidase: pip (JWS13_27825), pip (JWS13_40360).

[Other genes on the map]
- speB (JWS13_25960): agmatinase [K25365; EC 3.5.3.7, 3.5.3.10]
- speB (JWS13_29190): agmatinase [K25365; EC 3.5.3.7, 3.5.3.10]
- speB (JWS13_44155): agmatinase [K25365; EC 3.5.3.7, 3.5.3.10]

[Modules complete in this genome]
- Proline biosynthesis, glutamate => proline (M00015)
- Proline degradation, proline => glutamate (M00970)
